A KEGG organism pathway
Organism: Drosophila sechellia (Eukaryotes > Animals > Insects > Diptera)
Projected from a reference pathway through KEGG orthologs, so not all of it need apply to this organism.

## Interactions and regulation (reference wiring, genes placed by orthology)
  aos inhibits Egfr.
  Egfr activates drk.
  rho acts indirectly on Egfr.
  Sos binds drk.
  Ras85D binds drk.
  Ras85D activates Raf.
  Raf phosphorylates Dsor1.
  Dsor1 phosphorylates rl.
  rl phosphorylates pnt.
  rl inhibits aop.
  pnt inhibits br.
  bru1 represses expression of grk.
  grk changes state to grk.
  grk activates Egfr.
  orb induces expression of grk.

## Genes
  Egfr (6615396): epidermal growth factor receptor isoform X1 [K04361; EC 2.7.10.1]
  drk (6609012): protein enhancer of sevenless 2B [K04364]
  Sos (6611201): protein son of sevenless [K03099]
  Ras85D (6607103): ras-like protein 1 [K07827]
  Raf (6616144): raf homolog serine/threonine-protein kinase Raf [K04365; EC 2.7.11.1]
  Dsor1 (6620447): dual specificity mitogen-activated protein kinase kinase dSOR1 isoform X1 [K04368; EC 2.7.12.2]
  rl (6620522): mitogen-activated protein kinase ERK-A isoform X1 [K04371; EC 2.7.11.24]
  aop (6620617): ets DNA-binding protein pokkuri [K03211]
  rho (6610326): protein rhomboid [K23461; EC 3.4.21.105]
  pnt (6607563): ETS-like protein pointed isoform X4 [K02678]
  br (6616009): broad-complex core protein isoform X1 [K02174]
  aos (6605965): protein giant-lens [K02104]
  N (6616220): neurogenic locus Notch protein [K02599]
  grk (6611692): protein gurken [K02447]
  egh (6616162): beta-1,4-mannosyltransferase egh [K02359; EC 2.4.1.-]
  brn (6612539): beta-1,3-galactosyltransferase brn [K02175; EC 2.4.1.62, 2.4.1.-]
  enc (6610667): protein encore isoform X2 [K02360]
  orb (6607557): uncharacterized protein LOC6607557 isoform X1 [K02602]
  AGO3 (116800896): protein argonaute-3 isoform X1 [K02156]
  piwi (6612094): protein piwi [K02156]
  aub (6612098): protein aubergine [K02156]
  sqd (6606506): RNA-binding protein squid isoform X1 [K03102]
  bru1 (6617729): CUGBP Elav-like family member 2 isoform X1 [K02177]
  capu (6613298): protein cappuccino isoform X1 [K02184]
  spir (6618124): protein spire isoform X1 [K02098]

This pathway is Dorso-ventral axis formation - Drosophila sechellia.
KEGG pathway dse04320
Class: Organismal Systems > Development and regeneration
